One subsystem of Gut microbiome atlas model msp_1314, a genome-scale metabolic model of unclassified Clostridiales 1 (metagenomic species pangenome msp_1314): 6 reactions.
The model file names no subsystems; reactions are grouped by the subsystem or pathway that their identifiers have in BiGG, VMH, KEGG or MetaCyc, so a group may be only a fragment of its pathway.

1. 4-hydroxybenzoate,NADH:oxygen oxidoreductase (3-hydroxylating), EC 1.14.13.2, 1.14.13.33
   NADPH + O2 + H+ + 4-Hydroxybenzoate → H2O + NADP + Protocatechuate  (cytosol)

2. Protocatechuate:oxygen 3,4-oxidoreductase (decyclizing), EC 1.13.11.3
   O2 + Protocatechuate → 2 H+ + 3-Carboxy-cis,cis-muconate  (cytosol)

3. 2-Carboxy-2,5-dihydro-5-oxofuran-2-acetate lyase (decyclizing), EC 5.5.1.2
   4-Carboxymuconolactone ⇌ H+ + 3-Carboxy-cis,cis-muconate  (cytosol)

4. 4-Carboxymuconolactone carboxy-lyase, EC 4.1.1.44
   H+ + 4-Carboxymuconolactone ⇌ CO2 + 3-oxoadipate-enol-lactone  (cytosol)

5. 4-Carboxymethylbut-3-en-4-olide enol-lactonohydrolase, EC 3.1.1.24
   H2O + 3-oxoadipate-enol-lactone → H+ + 3-Oxoadipate  (cytosol)

6. Succinyl-CoA:3-oxoadipate CoA-transferase, EC 2.8.3.6
   Succinyl-CoA + 3-Oxoadipate ⇌ Succinate + 3-Oxoadipyl-CoA  (cytosol)

Subsystem: Benzoate degradation